Cellular respiration > tricarboxylic acid cycle > isocitrate dehydrogenase heterodimer
Cucumis sativus L., MapMan bin assignment (PLAZA 5.0)

Identifier: 2.3.3
Parent bin: Cellular respiration > tricarboxylic acid cycle
Child terms with annotated genes: Cellular respiration > tricarboxylic acid cycle > isocitrate dehydrogenase heterodimer > catalytic component (1); Cellular respiration > tricarboxylic acid cycle > isocitrate dehydrogenase heterodimer > regulatory component (2)

Cellular respiration > tricarboxylic acid cycle > isocitrate dehydrogenase heterodimer > catalytic component (1):
CsaV3_6G039730

Cellular respiration > tricarboxylic acid cycle > isocitrate dehydrogenase heterodimer > regulatory component (2):
- CsaV3_6G010190
- CsaV3_6G047780
